DUMP biosynthesis in Candidatus Aquirickettsiella gammari

Class: Pyrimidine metabolism. Proteins placed by automatic annotation (unreviewed entries).

Sub-pathway: dUMP from dCTP (dUTP route)
Step 1 of 2: dCTP deaminase (EC 3.5.4.13). Genes: dcd (CFE62_006555, A0A370CHZ2)
  dCTP + H2O + H(+) = dUTP + NH4(+) [RHEA:22680]
Step 2 of 2: dUTP diphosphatase (EC 3.6.1.23). Genes: dut (CFE62_001145, A0A370CJH7)
  dUTP + H2O = dUMP + diphosphate + H(+) [RHEA:10248]
